Predicted complex LGALS3-PTPRZ1
Organism: Homo sapiens
Complex Portal accession: CPX-13680

Components:
- LGALS3 (Galectin-3, UniProt P17931)
- PTPRZ1 (Receptor-type tyrosine-protein phosphatase zeta, UniProt P23471)

hu.MAP: huMAP3_14683.1
Evidence: machine learning method evidence used in automatic assertion (ECO:0008004)